Heme O biosynthesis in Lacipirellula limnantheis

Class: Porphyrin-containing compound metabolism. Proteins placed by automatic annotation (unreviewed entries).

Sub-pathway: heme O from protoheme
Step 1 of 1: heme o synthase (EC 2.5.1.141). Genes: ctaB1 (I41_42260, A0A517U317)
  heme b + (2E,6E)-farnesyl diphosphate + H2O = Fe(II)-heme o + diphosphate [RHEA:28070]
